ORGLA03G0296100 targets (part 14 of 14)
Oryza glaberrima, PlantRegMap

Genes with the motif in their promoter, continued:
ORGLA03G0209900, ORGLA01G0063800, ORGLA06G0094100, ORGLA12G0124000, ORGLA04G0130200, EPlOGLG00000020676, ORGLA03G0346800, ORGLA06G0132500, ORGLA04G0044500, EPlOGLG00000031584, ORGLA08G0107600, ORGLA06G0079100, ORGLA01G0153600, ORGLA07G0047900, ORGLA05G0186400, ORGLA10G0023800, ORGLA04G0131600, ORGLA05G0028700, ORGLA03G0034200, ORGLA08G0232200, ORGLA05G0131900, ORGLA02G0083500, EPlOGLG00000033965, ORGLA04G0117200, ORGLA01G0320000,
ORGLA04G0219700, ORGLA02G0087700, ORGLA04G0272200, ORGLA05G0144400, ORGLA03G0124200, EPlOGLG00000018117, ORGLA07G0113800, EPlOGLG00000038179, ORGLA06G0018800, ORGLA09G0038400, EPlOGLG00000018840, ORGLA03G0348800, ORGLA03G0355200, EPlOGLG00000033787, EPlOGLG00000032577, ORGLA04G0121100, ORGLA01G0014900, EPlOGLG00000031485, ORGLA04G0150000, ORGLA05G0169700, ORGLA01G0184800, EPlOGLG00000040841, ORGLA06G0198200, ORGLA06G0251900, ORGLA11G0023400,
EPlOGLG00000032180, EPlOGLG00000004444, ORGLA07G0045800, EPlOGLG00000041025, ORGLA03G0119200, EPlOGLG00000040812, ORGLA04G0247000, ORGLA05G0123900, EPlOGLG00000017130, EPlOGLG00000027302, ORGLA07G0038500, ORGLA09G0044500, ORGLA01G0146300, ORGLA12G0201300, ORGLA06G0289900, ORGLA03G0353600, ORGLA03G0350600, ORGLA01G0247300, ORGLA05G0104000, EPlOGLG00000001042, ORGLA01G0281000, ORGLA04G0200200, ORGLA12G0027400, ORGLA06G0159100, ORGLA04G0178300,
ORGLA12G0175200, ORGLA01G0117300, EPlOGLG00000040796, EPlOGLG00000034412, ORGLA03G0319500, ORGLA04G0100900, EPlOGLG00000002153, ORGLA08G0028200, ORGLA07G0206400, EPlOGLG00000007148, ORGLA03G0016000, ORGLA12G0159200, ORGLA03G0150500, ORGLA08G0164500, EPlOGLG00000038168, EPlOGLG00000041070, ORGLA05G0045800, EPlOGLG00000003166, ORGLA03G0293900, ORGLA03G0293700, EPlOGLG00000021533, ORGLA06G0075600, ORGLA06G0095300, ORGLA06G0285800, EPlOGLG00000029759,
EPlOGLG00000017248, ORGLA01G0176200, ORGLA12G0204800, EPlOGLG00000027071, ORGLA09G0174000, EPlOGLG00000033549, EPlOGLG00000002234, ORGLA11G0108600, ORGLA06G0229400, EPlOGLG00000024179, EPlOGLG00000025980, ORGLA03G0415000, ORGLA12G0101600, EPlOGLG00000015501, ORGLA01G0365600, ORGLA07G0098200, EPlOGLG00000019235, EPlOGLG00000018709, ORGLA09G0019600, ORGLA07G0263300, ORGLA12G0184300, ORGLA08G0113800, ORGLA05G0012400, ORGLA11G0176100, ORGLA09G0126200,
ORGLA12G0022500, ORGLA05G0052700, ORGLA03G0400500, ORGLA12G0045300, ORGLA05G0242200, ORGLA08G0113700, ORGLA07G0125900, ORGLA06G0007000, ORGLA01G0215700, ORGLA04G0117900, ORGLA01G0224300, ORGLA02G0129100, ORGLA03G0407300, EPlOGLG00000023643, EPlOGLG00000018543, ORGLA10G0120700, ORGLA10G0118600, ORGLA02G0056100, ORGLA06G0035300, ORGLA06G0170000, ORGLA04G0073700, ORGLA05G0053000, ORGLA05G0148100, ORGLA05G0199300, ORGLA01G0387700,
ORGLA06G0179100, ORGLA12G0085500, ORGLA05G0179000, ORGLA04G0080800, ORGLA11G0135100, ORGLA02G0284400, ORGLA04G0069800, ORGLA01G0047700, ORGLA09G0130000, EPlOGLG00000019630, ORGLA08G0145700, ORGLA04G0074900, ORGLA05G0128000, ORGLA01G0323000, ORGLA01G0104800, ORGLA02G0258900, ORGLA09G0037300, ORGLA05G0170800, ORGLA12G0054700, ORGLA07G0166600, ORGLA07G0031500, ORGLA03G0265500, ORGLA10G0168100, EPlOGLG00000010556, EPlOGLG00000001217,
EPlOGLG00000030671, ORGLA12G0001900, ORGLA04G0138200, ORGLA03G0359600, ORGLA06G0171600, ORGLA03G0289300, ORGLA08G0163300, ORGLA05G0233400, ORGLA01G0106300, EPlOGLG00000003395, EPlOGLG00000033935, ORGLA10G0071300, ORGLA10G0054800, ORGLA03G0379300, ORGLA03G0108000, EPlOGLG00000033450, EPlOGLG00000002323, EPlOGLG00000032944, EPlOGLG00000024418, ORGLA11G0215100, ORGLA05G0070200, ORGLA02G0278400, ORGLA05G0010200, ORGLA11G0039500, ORGLA02G0202700,
ORGLA02G0327200, ORGLA04G0032900, EPlOGLG00000036429, EPlOGLG00000009477, ORGLA12G0111200, ORGLA01G0305800, ORGLA03G0288400, ORGLA07G0189300, ORGLA05G0068600, ORGLA10G0126800, ORGLA04G0036400, ORGLA09G0167100, ORGLA01G0209800, ORGLA12G0033800, ORGLA05G0129000, EPlOGLG00000034465, ORGLA03G0088700, ORGLA04G0189600, ORGLA05G0012600, ORGLA05G0066800, ORGLA04G0253100, ORGLA09G0030600, ORGLA03G0295800, EPlOGLG00000001659, EPlOGLG00000009090,
ORGLA07G0163300, EPlOGLG00000039881, ORGLA06G0198800, ORGLA11G0201600, ORGLA12G0109300, EPlOGLG00000031370, EPlOGLG00000019294, EPlOGLG00000033677, ORGLA02G0129600, ORGLA03G0333500, ORGLA09G0037100, ORGLA06G0200300, ORGLA08G0071300, EPlOGLG00000030203, EPlOGLG00000014971, EPlOGLG00000005495, ORGLA09G0067400, EPlOGLG00000002146, ORGLA03G0389900, EPlOGLG00000023993, ORGLA04G0173200, ORGLA10G0101900, EPlOGLG00000025379, ORGLA05G0242000, EPlOGLG00000011348,
ORGLA02G0145100, ORGLA03G0321600, ORGLA08G0106200, EPlOGLG00000038197, ORGLA03G0054500, ORGLA09G0101100, EPlOGLG00000010331, ORGLA08G0140200, ORGLA04G0153700, EPlOGLG00000028786, ORGLA09G0125700, EPlOGLG00000025487, EPlOGLG00000021486, EPlOGLG00000027009, ORGLA12G0178400, EPlOGLG00000007244, EPlOGLG00000033527, ORGLA03G0165600, EPlOGLG00000010397, EPlOGLG00000001668, EPlOGLG00000018054, ORGLA03G0320000, ORGLA03G0253300, EPlOGLG00000007679, ORGLA07G0118000,
EPlOGLG00000001118, ORGLA02G0077500, ORGLA01G0245300, ORGLA09G0170400, ORGLA02G0067500, EPlOGLG00000031486, ORGLA02G0053100, ORGLA06G0102800, ORGLA09G0144600, ORGLA03G0196800, EPlOGLG00000006324, ORGLA02G0059400, ORGLA02G0213100, ORGLA09G0010800, ORGLA05G0134900, ORGLA06G0029900, ORGLA10G0078200, ORGLA12G0140200, EPlOGLG00000027183, EPlOGLG00000019789, ORGLA03G0049800, ORGLA05G0102800, EPlOGLG00000003870, ORGLA05G0136300, ORGLA02G0084300,
ORGLA12G0174200, ORGLA04G0200500, ORGLA03G0231600, ORGLA03G0002800, EPlOGLG00000023095, ORGLA03G0328300, EPlOGLG00000035531, ORGLA01G0388400, EPlOGLG00000018667, ORGLA07G0105600, ORGLA01G0168300, ORGLA06G0245200, EPlOGLG00000024620, ORGLA08G0080100, EPlOGLG00000020229, ORGLA01G0013600, ORGLA02G0118000, ORGLA02G0083700, ORGLA02G0183900, ORGLA11G0054800, ORGLA11G0197400, ORGLA01G0047100, ORGLA03G0200600, EPlOGLG00000020523, ORGLA06G0007400,
ORGLA02G0166400, EPlOGLG00000009191, ORGLA01G0033200, EPlOGLG00000026450, ORGLA01G0257200, ORGLA07G0065400, ORGLA08G0057700, ORGLA08G0039800, EPlOGLG00000023176, ORGLA02G0250900, ORGLA02G0246900, ORGLA10G0115800, EPlOGLG00000033064, ORGLA02G0078400, ORGLA10G0133500, ORGLA11G0132700, EPlOGLG00000019722, EPlOGLG00000014531, EPlOGLG00000023879, EPlOGLG00000041083, EPlOGLG00000001963, EPlOGLG00000031482, ORGLA01G0362900, ORGLA11G0197700, EPlOGLG00000004638,
ORGLA03G0165700, ORGLA08G0166600, ORGLA07G0055800, EPlOGLG00000032675, EPlOGLG00000031051, ORGLA06G0184700, EPlOGLG00000006946, ORGLA01G0300900, EPlOGLG00000003081, EPlOGLG00000040508, EPlOGLG00000012436, ORGLA05G0191800, ORGLA01G0347100, ORGLA06G0289500, EPlOGLG00000038434, EPlOGLG00000034424, ORGLA09G0082600, EPlOGLG00000001945, ORGLA07G0256500, ORGLA11G0047300, ORGLA07G0247300, ORGLA02G0188400, ORGLA03G0297800, EPlOGLG00000031910, ORGLA03G0063700,
ORGLA01G0122000, EPlOGLG00000030464, ORGLA01G0262100, ORGLA01G0328000, EPlOGLG00000025471, ORGLA06G0158000, EPlOGLG00000033199, EPlOGLG00000017651, EPlOGLG00000026114, EPlOGLG00000041003, EPlOGLG00000035653, EPlOGLG00000009479, EPlOGLG00000001584, ORGLA09G0066300, ORGLA01G0186600, EPlOGLG00000039255, ORGLA03G0205300, ORGLA11G0183400, EPlOGLG00000039653, ORGLA08G0109400, ORGLA11G0079600, EPlOGLG00000008553, EPlOGLG00000032605, EPlOGLG00000015894, ORGLA04G0037200,
EPlOGLG00000029422, ORGLA01G0087800, ORGLA03G0312900, ORGLA01G0206700, ORGLA01G0062000, EPlOGLG00000006963, ORGLA12G0176600, ORGLA06G0165900, EPlOGLG00000011484, ORGLA03G0313500, ORGLA07G0048800, EPlOGLG00000032478, ORGLA03G0234100, ORGLA04G0240000, ORGLA12G0091500, ORGLA02G0297000, ORGLA01G0282700, ORGLA07G0103600, ORGLA08G0174700, ORGLA01G0164000, ORGLA08G0038700, EPlOGLG00000039565, EPlOGLG00000002262, ORGLA02G0326400, EPlOGLG00000018444,
EPlOGLG00000030008, ORGLA07G0074600, EPlOGLG00000019993, ORGLA03G0165800, ORGLA03G0091700, ORGLA10G0098300, ORGLA03G0221600, EPlOGLG00000032454, ORGLA06G0023900, ORGLA08G0193200, EPlOGLG00000001589, ORGLA05G0025800, ORGLA02G0320500, ORGLA02G0177100, ORGLA11G0184300, ORGLA06G0225300, ORGLA05G0059000, ORGLA04G0038300, EPlOGLG00000027066, ORGLA05G0057900, ORGLA07G0256200, EPlOGLG00000004322, EPlOGLG00000016157, ORGLA01G0325600, ORGLA02G0018800,
EPlOGLG00000041059, ORGLA03G0033800, EPlOGLG00000004464, ORGLA02G0137500, ORGLA05G0237100, EPlOGLG00000020192, EPlOGLG00000016218, EPlOGLG00000009844, ORGLA06G0102200, EPlOGLG00000031551, ORGLA02G0237100, EPlOGLG00000014106, ORGLA01G0154800, ORGLA08G0034000, EPlOGLG00000040991, EPlOGLG00000011325, EPlOGLG00000013346, ORGLA07G0245800, ORGLA02G0107800, ORGLA07G0232600, ORGLA03G0271100, ORGLA01G0092900, ORGLA03G0296100, ORGLA08G0076300, ORGLA05G0036400,
EPlOGLG00000034208, EPlOGLG00000019744, EPlOGLG00000032710, ORGLA03G0319400, ORGLA04G0249600, ORGLA01G0227800, ORGLA01G0074300, EPlOGLG00000012151, ORGLA07G0174300, ORGLA02G0154900, ORGLA03G0148400, ORGLA07G0038700, EPlOGLG00000037021, ORGLA01G0078000, EPlOGLG00000034464, EPlOGLG00000035924, ORGLA02G0254400, ORGLA02G0036300, EPlOGLG00000019721, EPlOGLG00000033198, ORGLA09G0107800, EPlOGLG00000038895, EPlOGLG00000038583, ORGLA01G0197900, ORGLA01G0100200,
ORGLA06G0251500, ORGLA01G0122500, ORGLA08G0227000, EPlOGLG00000022192, EPlOGLG00000003356, ORGLA10G0094000, ORGLA01G0030100, ORGLA10G0100200, ORGLA03G0217300, ORGLA03G0021200, EPlOGLG00000036892, ORGLA04G0199900, ORGLA06G0221600, ORGLA07G0060200, EPlOGLG00000027266, ORGLA05G0129800, ORGLA03G0041700, ORGLA06G0056800, ORGLA02G0272500, ORGLA05G0084800, ORGLA09G0102200, ORGLA06G0230100, ORGLA06G0010800, ORGLA08G0130700, EPlOGLG00000020470,
EPlOGLG00000040586, ORGLA01G0129400, ORGLA04G0115600, ORGLA01G0032700, EPlOGLG00000030195, ORGLA03G0093900, ORGLA03G0277600, ORGLA03G0285900, EPlOGLG00000013370, ORGLA01G0119600, ORGLA03G0142700, EPlOGLG00000019642, EPlOGLG00000038516, EPlOGLG00000019739, ORGLA07G0173600, EPlOGLG00000008650, EPlOGLG00000035470, ORGLA12G0138200, ORGLA09G0084600, EPlOGLG00000016610, ORGLA09G0115200, ORGLA01G0270300, ORGLA04G0184400, EPlOGLG00000029450, ORGLA05G0069800,
ORGLA02G0044300, ORGLA09G0019700, EPlOGLG00000013069, ORGLA06G0226300, EPlOGLG00000004659, ORGLA07G0237800, ORGLA12G0006700, ORGLA03G0082500, ORGLA06G0099400, ORGLA12G0099700, EPlOGLG00000006139, ORGLA01G0186500, EPlOGLG00000004587, ORGLA05G0216900, ORGLA03G0113900, ORGLA09G0136300, ORGLA11G0212700, ORGLA05G0182000, EPlOGLG00000001442, ORGLA10G0045000, ORGLA04G0192700, EPlOGLG00000032468, ORGLA03G0280200, ORGLA09G0153400, ORGLA01G0215000,
ORGLA12G0171000, EPlOGLG00000003057, EPlOGLG00000003433, ORGLA04G0052200, EPlOGLG00000033020, ORGLA03G0125500, ORGLA02G0053000, EPlOGLG00000013161, EPlOGLG00000012622, ORGLA02G0172800, ORGLA02G0094600, EPlOGLG00000024711, EPlOGLG00000032121, ORGLA07G0064800, ORGLA08G0181300, EPlOGLG00000035453, ORGLA02G0145200, ORGLA03G0267900, ORGLA12G0161900, EPlOGLG00000025348, ORGLA04G0129200, ORGLA09G0170300, ORGLA12G0166900, ORGLA12G0006800, ORGLA10G0016700,
ORGLA01G0239300, EPlOGLG00000018294, EPlOGLG00000035632, ORGLA12G0197200, ORGLA11G0056700, EPlOGLG00000032305, ORGLA01G0300600, ORGLA02G0308300, EPlOGLG00000028614, ORGLA08G0173000, ORGLA10G0050500, EPlOGLG00000012568, ORGLA08G0181900, ORGLA06G0084200, EPlOGLG00000001388, ORGLA02G0353300, ORGLA11G0123400, ORGLA07G0152500, ORGLA10G0073500, EPlOGLG00000001616, ORGLA03G0114200, ORGLA01G0377000, EPlOGLG00000040104, ORGLA05G0200200, ORGLA07G0203400,
EPlOGLG00000009605, ORGLA01G0141500, EPlOGLG00000022165, EPlOGLG00000023951, EPlOGLG00000001799, ORGLA03G0229800, ORGLA04G0133500, ORGLA01G0385400, ORGLA12G0112400, ORGLA01G0092100, EPlOGLG00000035048, ORGLA01G0086100, EPlOGLG00000023996, EPlOGLG00000014668, ORGLA01G0394600, ORGLA03G0167300, EPlOGLG00000033486, EPlOGLG00000040228, ORGLA09G0022100, ORGLA03G0097000, EPlOGLG00000004295, ORGLA07G0029700, EPlOGLG00000000526, EPlOGLG00000005675, ORGLA10G0076700,
ORGLA12G0197600, EPlOGLG00000012297, ORGLA02G0043100, EPlOGLG00000032625, ORGLA05G0045700, EPlOGLG00000039759, ORGLA03G0089600, EPlOGLG00000039839, EPlOGLG00000011179, ORGLA06G0163400, EPlOGLG00000001336, EPlOGLG00000010254, ORGLA07G0085900, EPlOGLG00000001199, ORGLA03G0155600, ORGLA04G0136300, ORGLA03G0067100, EPlOGLG00000001575, EPlOGLG00000040702, EPlOGLG00000018491, ORGLA05G0029100, ORGLA03G0328400, ORGLA10G0015500, ORGLA06G0234200, EPlOGLG00000028889,
EPlOGLG00000015006, EPlOGLG00000020181, ORGLA07G0119400, ORGLA10G0148900, ORGLA08G0047200, EPlOGLG00000034473, ORGLA04G0054400, ORGLA03G0312500, ORGLA08G0234100, EPlOGLG00000007538, EPlOGLG00000018674, ORGLA05G0109600, EPlOGLG00000033852, ORGLA05G0182600, EPlOGLG00000002373, ORGLA09G0117600, ORGLA06G0003400, EPlOGLG00000010329, ORGLA01G0160200, EPlOGLG00000007614, ORGLA03G0046900, ORGLA09G0009300, ORGLA01G0262200, EPlOGLG00000020173, ORGLA09G0015200,
ORGLA07G0188000, EPlOGLG00000013563, EPlOGLG00000022297, EPlOGLG00000000528, ORGLA03G0190700, ORGLA06G0071200, ORGLA02G0027600, ORGLA03G0219300, EPlOGLG00000030708, ORGLA01G0022400, ORGLA07G0005200, ORGLA02G0086100, ORGLA06G0111600, ORGLA02G0293900, ORGLA02G0205900, EPlOGLG00000010159, ORGLA08G0103800, ORGLA04G0105700, ORGLA03G0370900, ORGLA03G0114500, ORGLA03G0207400, ORGLA12G0003500, ORGLA07G0124100, ORGLA05G0242400, ORGLA06G0199900,
ORGLA12G0017200, ORGLA05G0228500, ORGLA05G0202500, EPlOGLG00000010078, EPlOGLG00000001186, ORGLA06G0063300, ORGLA03G0415500, ORGLA01G0271000, ORGLA06G0033700, ORGLA07G0013900, ORGLA06G0172100, ORGLA08G0149500, EPlOGLG00000034592, ORGLA11G0015500, EPlOGLG00000015961, EPlOGLG00000025860, ORGLA07G0157300, ORGLA05G0037200, EPlOGLG00000038232, EPlOGLG00000040985, ORGLA06G0192600, ORGLA06G0286000, ORGLA03G0112000, ORGLA02G0189500, ORGLA10G0037400,
ORGLA03G0405700, ORGLA03G0162900, ORGLA07G0260600, ORGLA03G0152300, ORGLA05G0005500, EPlOGLG00000021544, ORGLA09G0063100, ORGLA12G0039200, EPlOGLG00000024533, ORGLA07G0033100, EPlOGLG00000036947, ORGLA01G0337300, ORGLA12G0155400, ORGLA03G0130500, ORGLA05G0036800, ORGLA08G0096500, ORGLA01G0334200, ORGLA03G0220700, ORGLA03G0179900, ORGLA01G0208100, ORGLA02G0036700, EPlOGLG00000017575, ORGLA03G0296500, EPlOGLG00000036547, ORGLA04G0110600,
ORGLA07G0246800, EPlOGLG00000021141, ORGLA01G0250100, ORGLA01G0344100, ORGLA06G0068600, ORGLA07G0029800, EPlOGLG00000000803, EPlOGLG00000025138, ORGLA06G0108200, ORGLA10G0005500, EPlOGLG00000026454, ORGLA01G0373400, ORGLA03G0404900, ORGLA11G0036300, ORGLA02G0297700, ORGLA09G0070300, ORGLA06G0048500, EPlOGLG00000001137, EPlOGLG00000015217, ORGLA11G0110500, ORGLA01G0105500, ORGLA11G0139300, EPlOGLG00000006077, ORGLA03G0163800, EPlOGLG00000034503,
ORGLA07G0042900, ORGLA06G0152300, ORGLA02G0036500, ORGLA10G0117400, ORGLA04G0221900, ORGLA09G0142500, ORGLA11G0116400, ORGLA11G0082800, ORGLA03G0092500, ORGLA06G0273800, ORGLA02G0112000, EPlOGLG00000031398, ORGLA08G0152500, ORGLA05G0092100, ORGLA07G0208200, ORGLA12G0122000, EPlOGLG00000028119, EPlOGLG00000023975, ORGLA02G0342300, EPlOGLG00000029644, ORGLA06G0057700, ORGLA03G0162300, EPlOGLG00000014665, ORGLA02G0255000, ORGLA08G0028300,
EPlOGLG00000011194, ORGLA02G0181100, EPlOGLG00000040945, ORGLA01G0392400, ORGLA04G0025700, ORGLA07G0203600, ORGLA02G0025900, EPlOGLG00000013508, EPlOGLG00000018870, ORGLA04G0275600, ORGLA03G0276200, EPlOGLG00000032521, ORGLA07G0040100, ORGLA04G0176700, EPlOGLG00000007532, ORGLA03G0182500, ORGLA08G0099000, EPlOGLG00000020836, EPlOGLG00000008008, ORGLA11G0080400, EPlOGLG00000033412, EPlOGLG00000015660, ORGLA04G0273400, ORGLA03G0092900, ORGLA04G0126100,
EPlOGLG00000032508, EPlOGLG00000038972, ORGLA08G0133300, ORGLA01G0093600, ORGLA10G0048700, EPlOGLG00000027069, ORGLA04G0210500, ORGLA08G0000400, EPlOGLG00000033612, ORGLA01G0020900, EPlOGLG00000002911, ORGLA08G0225700, ORGLA11G0139900, ORGLA11G0170200, ORGLA11G0197200, ORGLA02G0181900, ORGLA06G0221700, ORGLA10G0051600, ORGLA06G0140400, ORGLA07G0144400, EPlOGLG00000003753, ORGLA11G0042800, ORGLA02G0337500, EPlOGLG00000018827, ORGLA03G0350200,
ORGLA10G0075900, ORGLA10G0071200, ORGLA04G0084400, EPlOGLG00000018599, ORGLA03G0403600, ORGLA03G0093600, ORGLA03G0383800, ORGLA03G0145000, EPlOGLG00000025948, EPlOGLG00000010665, EPlOGLG00000012580, EPlOGLG00000029622, EPlOGLG00000033054, ORGLA01G0236000, ORGLA07G0118300, ORGLA01G0197200, ORGLA11G0140100, ORGLA07G0079700, EPlOGLG00000032716, EPlOGLG00000008355, ORGLA06G0101500, EPlOGLG00000003280, EPlOGLG00000036951, ORGLA07G0038300, ORGLA01G0349600,
EPlOGLG00000024504, EPlOGLG00000001995, ORGLA06G0294200, EPlOGLG00000000617, ORGLA02G0252800, EPlOGLG00000019622, ORGLA12G0061800, ORGLA09G0125800, ORGLA02G0103200, ORGLA03G0101300, ORGLA08G0212600, ORGLA02G0311400, ORGLA05G0041500, ORGLA07G0264100, EPlOGLG00000019987, EPlOGLG00000001508, ORGLA03G0279700, EPlOGLG00000026412, ORGLA07G0052200, ORGLA04G0050000, ORGLA06G0159400, ORGLA08G0023500, ORGLA03G0274500, ORGLA09G0076300, EPlOGLG00000032649,
ORGLA06G0164300, ORGLA02G0307300, ORGLA03G0119800, ORGLA01G0146600, ORGLA02G0145700, ORGLA06G0004900, ORGLA01G0203000, EPlOGLG00000026991, EPlOGLG00000017994, EPlOGLG00000019613, ORGLA02G0331100, EPlOGLG00000000332, EPlOGLG00000031773, ORGLA04G0114400, EPlOGLG00000017398, ORGLA01G0109200, ORGLA08G0000300, EPlOGLG00000032981, EPlOGLG00000010051, ORGLA07G0007800, ORGLA03G0291100, EPlOGLG00000009255, ORGLA08G0064000, ORGLA03G0098300, EPlOGLG00000013569,
ORGLA03G0100200, ORGLA03G0070900, ORGLA05G0015500, ORGLA10G0015000, ORGLA04G0100800, ORGLA08G0183900, ORGLA06G0155100, ORGLA03G0011000, EPlOGLG00000029286, EPlOGLG00000000710, EPlOGLG00000007746, EPlOGLG00000032470, ORGLA01G0337900, EPlOGLG00000020496, ORGLA10G0007900, ORGLA03G0004000, ORGLA03G0255600, EPlOGLG00000025813, ORGLA05G0169200, EPlOGLG00000031284, ORGLA03G0203800, ORGLA11G0003400, ORGLA06G0290200, EPlOGLG00000016436, ORGLA05G0112400,
ORGLA08G0040000, ORGLA11G0087900, EPlOGLG00000033429, ORGLA03G0165300, EPlOGLG00000001829, EPlOGLG00000003364, ORGLA09G0121300, EPlOGLG00000004374, ORGLA09G0042400, EPlOGLG00000033588, ORGLA01G0094500, ORGLA10G0105200, ORGLA05G0111200, EPlOGLG00000030993, ORGLA05G0129400, EPlOGLG00000028642, ORGLA01G0231100, ORGLA01G0252500, ORGLA06G0231000, ORGLA05G0247200, ORGLA06G0264800, EPlOGLG00000012724, EPlOGLG00000026120, ORGLA05G0121700, EPlOGLG00000009857,
EPlOGLG00000015578, EPlOGLG00000018868, ORGLA04G0127800, ORGLA01G0228800, ORGLA02G0017700, ORGLA03G0281900, ORGLA07G0148500, ORGLA01G0272500, EPlOGLG00000034252, ORGLA06G0024200, EPlOGLG00000029812, ORGLA09G0091000, ORGLA11G0067300, ORGLA11G0221100, EPlOGLG00000040962, EPlOGLG00000024010, EPlOGLG00000001845, EPlOGLG00000032548, ORGLA09G0122100, EPlOGLG00000004143, ORGLA04G0034800, ORGLA01G0149000, EPlOGLG00000029923, ORGLA04G0182700, ORGLA04G0110400,
EPlOGLG00000018627, ORGLA08G0187700, ORGLA08G0060600, EPlOGLG00000031356, ORGLA04G0047300, EPlOGLG00000021500, ORGLA01G0405200, ORGLA03G0116300, ORGLA03G0318500, EPlOGLG00000008524, EPlOGLG00000017589, ORGLA01G0113300, ORGLA10G0166800, ORGLA03G0392500, EPlOGLG00000040244, ORGLA09G0133400, EPlOGLG00000036717, ORGLA05G0060300, ORGLA07G0107000, ORGLA10G0053900, ORGLA04G0112000, ORGLA08G0155500, ORGLA10G0115500, ORGLA11G0008500, ORGLA01G0352600,
EPlOGLG00000020979, ORGLA06G0098200, EPlOGLG00000032098, ORGLA02G0091000, EPlOGLG00000011737, EPlOGLG00000040816, ORGLA07G0071900, EPlOGLG00000009972, EPlOGLG00000040081, ORGLA07G0172600, ORGLA02G0009700, ORGLA09G0097600, ORGLA10G0139200, ORGLA10G0042500, ORGLA05G0114800, EPlOGLG00000019667, ORGLA01G0118100, EPlOGLG00000016177, ORGLA06G0279200, ORGLA03G0364800, ORGLA04G0041700, ORGLA07G0115100, EPlOGLG00000010962, ORGLA02G0299900, EPlOGLG00000016188,
EPlOGLG00000029327, ORGLA07G0094200, EPlOGLG00000032959, ORGLA05G0229700, ORGLA08G0041000, EPlOGLG00000019749, EPlOGLG00000011414, EPlOGLG00000031839, EPlOGLG00000034006, ORGLA11G0035900, ORGLA03G0223500, ORGLA12G0117100, ORGLA04G0195600, EPlOGLG00000031593, ORGLA04G0189400, ORGLA06G0153700, EPlOGLG00000018845, ORGLA10G0107200, EPlOGLG00000035498, ORGLA04G0238500, ORGLA08G0107300, ORGLA09G0021600, EPlOGLG00000008989, ORGLA05G0165400, ORGLA04G0209600,
EPlOGLG00000014706, ORGLA08G0032100, ORGLA02G0115700, EPlOGLG00000024437, EPlOGLG00000033144, EPlOGLG00000034589, EPlOGLG00000025367, ORGLA03G0408600, ORGLA12G0048500, ORGLA07G0079900, EPlOGLG00000039490, ORGLA01G0112600, ORGLA02G0022100, ORGLA07G0229600, EPlOGLG00000004577, ORGLA05G0111100, ORGLA08G0110400, ORGLA04G0262800, ORGLA07G0127300, ORGLA08G0158600, EPlOGLG00000017292, EPlOGLG00000036117, EPlOGLG00000002908, ORGLA07G0258300, EPlOGLG00000018798,
ORGLA03G0076200, EPlOGLG00000008412, ORGLA11G0073200, ORGLA02G0100300, ORGLA02G0080200, ORGLA04G0042100, EPlOGLG00000020981, ORGLA06G0211000, ORGLA12G0049800, ORGLA05G0092800, ORGLA01G0407500, ORGLA03G0325900, ORGLA03G0115400, ORGLA11G0179900, ORGLA10G0113100, EPlOGLG00000011011, ORGLA06G0204300, EPlOGLG00000000592, EPlOGLG00000022625, ORGLA08G0183600, ORGLA06G0216100, ORGLA02G0256000, ORGLA01G0323100, ORGLA02G0081000, ORGLA07G0205200,
ORGLA01G0044600, ORGLA09G0143500, ORGLA10G0003700, ORGLA07G0031700, EPlOGLG00000025930, ORGLA03G0104800, EPlOGLG00000019134, ORGLA11G0159300, ORGLA07G0042700, ORGLA07G0177900, ORGLA07G0028900, ORGLA05G0173800, ORGLA10G0097200, ORGLA10G0118000, ORGLA03G0228200, ORGLA10G0026100, EPlOGLG00000033903, ORGLA03G0392100, ORGLA01G0202400, ORGLA09G0081300, ORGLA03G0092600, EPlOGLG00000038301, EPlOGLG00000021346, ORGLA08G0081600, EPlOGLG00000040950,
ORGLA01G0120400, ORGLA03G0310400, ORGLA01G0143600, EPlOGLG00000012481, EPlOGLG00000024455, ORGLA10G0143900, ORGLA08G0163600, EPlOGLG00000040512, ORGLA08G0122700, ORGLA08G0231100, ORGLA11G0010400, ORGLA03G0166900, ORGLA03G0027500, EPlOGLG00000025231, EPlOGLG00000019480, ORGLA06G0276200, ORGLA09G0169900, EPlOGLG00000029162, EPlOGLG00000030624
